A KEGG organism pathway
Organism: Flagellimonas sp. CMM7 (Prokaryotes > Bacteria > Bacteroidota > Flagellimonas)
Derived from the reference map by orthology, which does not show that the pathway is active here.

Genes:
- rpoB (LV704_03025): DNA-directed RNA polymerase subunit beta [K03043; EC 2.7.7.6]
- rpoC (LV704_03020): DNA-directed RNA polymerase subunit beta' [K03046; EC 2.7.7.6]
- LV704_12730: DNA-directed RNA polymerase subunit alpha [K03040; EC 2.7.7.6]

This pathway is RNA polymerase - Flagellimonas sp. CMM7.
KEGG pathway flb03020
Class: Genetic Information Processing > Transcription
